L-leucine biosynthesis

Organism: Zea mays CML69
Source: MaizeGDB_E2P2_CML69 E2P2 pathway table (computationally predicted pathway/genome database)

Steps:
1. acetyl-CoA + 3-methyl-2-oxobutanoate + H2O => (2S)-2-isopropylmalate + coenzyme A + H+ (EC 2.3.3.13; 2-ISOPROPYLMALATESYN-RXN)
   enzyme: 2-isopropylmalate synthase, encoded by Zm00020ab094100, Zm00020ab199120, Zm00020ab210130, Zm00020ab277530, Zm00020ab283070, Zm00020ab301810, Zm00020ab372730, Zm00020ab389280, Zm00020ab411190
2. (2S)-2-isopropylmalate <=> 2-isopropylmaleate + H2O (EC 4.2.1.33; 3-ISOPROPYLMALISOM-RXN)
   no enzyme is linked to this step in the database
3. 2-isopropylmaleate + H2O <=> (2R,3S)-3-isopropylmalate (EC 4.2.1.33; RXN-8991)
   no enzyme is linked to this step in the database
4. (2R,3S)-3-isopropylmalate + NAD+ => (2S)-2-isopropyl-3-oxosuccinate + NADH + H+ (EC 1.1.1.85; 3-ISOPROPYLMALDEHYDROG-RXN)
   no enzyme is linked to this step in the database
5. H+ + (2S)-2-isopropyl-3-oxosuccinate => 4-methyl-2-oxopentanoate + CO2 (RXN-7800; spontaneous)
6. L-glutamate + 4-methyl-2-oxopentanoate <=> L-leucine + 2-oxoglutarate (EC 2.6.1.6, 2.6.1.42; BRANCHED-CHAINAMINOTRANSFERLEU-RXN)
   no enzyme is linked to this step in the database

Genes (9): Zm00020ab094100, Zm00020ab199120, Zm00020ab210130, Zm00020ab277530, Zm00020ab283070, Zm00020ab301810, Zm00020ab372730, Zm00020ab389280, Zm00020ab411190

Identifier: LEUSYN-PWY
Pathway class: L-leucine Biosynthesis
Linked pathways: 3-methyl-2-oxobutanoate -> L-valine biosynthesis
Evidence in the reference record: experimental

Summary (from the reference record of this pathway):
All three branched-chain amino acids, leucine, isoleucine and valine, are essential amino acids, which human and animals must obtain from their diet. The biosynthesis pathways in plants are largely inferred from microbial pathways. Valine and leucine are both derived from pyruvate. Their biosynthesis shares the same initial steps. On the other hand, isoleucine is derived from threonine. However, the isoleucine biosynthesis pathway is almost parallel to valine biosynthesis, except for its first step which involves a threonine deaminase. These two pathways share four common enzymes, each enzyme has dual substrate specificity. Many steps in the branched-chain amino acid biosynthesis pathways are commercially significant targets for herbicides. They include threonine deaminase, acetolactate synthase, and ketol-acid reductoisomerase. This pathway occurs in plastids.
